Organism: Haliangium ochraceum DSM 14365. Proteins placed by automatic annotation (unreviewed entries).

Other members. Genes: Hoch_6092 (D0LL71)

Pathway: purine nucleoside salvage (purine metabolism) in Haliangium ochraceum DSM 14365.
